Vesicle trafficking > post-Golgi trafficking > vesicle tethering > RAB-GTPase membrane association > RAB-GTPase geranylgeranyltransferase (RGT) complex > subunit alpha
Chara braunii, MapMan bin assignment (PLAZA 5.0)

Identifier: 22.3.4.4.1.1
Parent bin: Vesicle trafficking > post-Golgi trafficking > vesicle tethering > RAB-GTPase membrane association > RAB-GTPase geranylgeranyltransferase (RGT) complex

Genes assigned to this bin (1):
- CBR_g19613
